One subsystem of EMBL GEMs Marinitoga piezophila KA3, a genome-scale metabolic model of Marinitoga piezophila KA3: 5 reactions and 3 genes.
The model file names no subsystems; reactions are grouped by the subsystem or pathway that their identifiers have in BiGG, VMH, KEGG or MetaCyc, so a group may be only a fragment of its pathway.

- H2O + Lactose-6-phosphate => D-Glucose + D-Galactose 6-phosphate in the cytosol. 6-phospho-beta-galactosidase, encoded by WP_014296514.1.
- D-Galactose 6-phosphate <=> D-Tagatose 6-phosphate in the cytosol. Galactose-6-phosphate isomerase, no gene assigned.
- Alpha-D-Galactose 1-phosphate + H+ + UTP <=> Diphosphate + UDPgalactose in the cytosol. Galactose 1 phosphate uridylyltransferase (EC 2.7.7.64), encoded by WP_014296944.1 or WP_014297498.1.
- H2O + Tryptophanyl-beta-D-glucuronide => D-Glucuronate + H+ + L-Tryptophan in the cytosol. Beta-glucuronidase (tryptophanyl), no gene assigned.
- L-Tryptophan + UDP-D-glucuronate <=> UDP + Tryptophanyl-beta-D-glucuronide in the cytosol. Glucuronosyltransferase (tryptophanyl), no gene assigned.

Subsystem: Galactose metabolism